Organism: Populus trichocarpa
Source: MapMan bin assignment (PLAZA 5.0)

Steroid 22-alpha-hydroxylase (2):
LOC18101214, LOC18099286

Steroid 3-dehydrogenase (2):
- LOC7474440 (cytochrome P450 90A1)
- LOC7494485 (cytochrome P450 90A1)

Steroid 5-alpha-reductase (3):
- LOC127904164 (steroid 5-alpha-reductase DET2-like)
- LOC18098915 (steroid 5-alpha-reductase DET2)
- LOC7487448 (steroid 5-alpha-reductase DET2)

3-epi-6-deoxocathasterone 23-monooxygenase (3):
LOC18096744, LOC7465155, LOC7495513

6-deoxocastasterone 6-oxidase (3):
LOC18107339, LOC7480593, LOC7468141

MapMan bin: Phytohormone action > brassinosteroid > biosynthesis
Identifier: 11.3.1
Parent bin: Phytohormone action > brassinosteroid
Child terms with annotated genes: Phytohormone action > brassinosteroid > biosynthesis > steroid 22-alpha-hydroxylase (DWF4) (2); Phytohormone action > brassinosteroid > biosynthesis > steroid 3-dehydrogenase (CPD) (2); Phytohormone action > brassinosteroid > biosynthesis > steroid 5-alpha-reductase (DET2) (3); Phytohormone action > brassinosteroid > biosynthesis > 3-epi-6-deoxocathasterone 23-monooxygenase (3); Phytohormone action > brassinosteroid > biosynthesis > 6-deoxocastasterone 6-oxidase (BR6OX) (3)
